Motor proteins - Drosophila ananassae
KEGG pathway dan04814
Organism: Drosophila ananassae (Eukaryotes > Animals > Insects > Diptera)
The steps and any description are KEGG's general ones. This genome's genes are matched to them by orthology.
Class: Cellular Processes > Cell motility

Genes:
  Dhc64C (6507342): dynein heavy chain, cytoplasmic isoform X7 [K10413]
  btv (6497899): cytoplasmic dynein 2 heavy chain 1 [K10414]
  6503154: cytoplasmic dynein 1 intermediate chain isoform X1 [K10415]
  Dlic (6505244): cytoplasmic dynein 1 light intermediate chain 1 isoform X2 [K10416]
  6505389: cytoplasmic dynein 2 light intermediate chain 1 [K10417]
  Cdlc2 (6497994): dynein light chain 1, cytoplasmic [K10418]
  6504937: dynein light chain 1, cytoplasmic [K10418]
  6495359: dynein light chain roadblock-type 1 [K10419]
  robl (6495965): dynein light chain roadblock-type 2 [K10419]
  robl22E (6498096): dynein light chain roadblock-type 2 [K10419]
  6500704: dynein light chain roadblock-type 1 [K10419]
  6502525: dynein light chain roadblock-type 1 [K10419]
  6504206: dynein light chain roadblock-type 2 [K10419]
  robl62A (6507397): dynein light chain roadblock-type 1 [K10419]
  Dlc90F (6499692): dynein light chain Tctex-type [K10420]
  Dhc36C (6497620): dynein heavy chain 7, axonemal [K10408]
  Dhc1 (6501177): dynein heavy chain 5, axonemal isoform X2 [K10408]
  Dhc93AB (6501300): dynein beta chain, ciliary [K10408]
  Dhc98D (6501352): dynein heavy chain 10, axonemal [K10408]
  6501482: dynein heavy chain 9, axonemal [K10408]
  Dhc16F (6502126): dynein heavy chain 6, axonemal [K10408]
  Dhc62B (6507592): dynein heavy chain 12, axonemal [K10408]
  Dnah3 (6507719): dynein heavy chain 3, axonemal [K10408]
  6495067: dynein intermediate chain 2, ciliary [K10409]
  Dnai2 (6507155): dynein intermediate chain 3, ciliary isoform X2 [K11143]
  mmm (6493521): WD repeat-containing protein 63 [K24722]
  Dic61B (6507526): WD repeat-containing protein 78 [K24723]
  6507600: WD repeat-containing protein 78 [K24723]
  Dnali1 (6505702): putative inner dynein arm light chain, axonemal [K10410]
  ODA-Dnal1 (6495926): dynein light chain 1, axonemal [K10411]
  6497745: dynein light chain 1, axonemal [K10411]
  6495146: dynein light chain 4, axonemal [K10412]
  DCTN1-p150 (6506683): dynactin subunit 1 [K04648]
  DCTN2-p50 (6495235): dynactin subunit 2 [K10424]
  DCTN3-p24 (6494170): uncharacterized protein LOC6494170 [K10425]
  DCTN4-p62 (6494568): dynactin subunit 4 [K10426]
  DCTN5-p25 (6497714): dynactin subunit 5 [K10427]
  DCTN6-p27 (6497526): dynactin subunit 6 [K10428]
  Arp1 (6499904): actin-related protein 1 [K16575]
  Arp10 (6503125): actin-related protein 10 [K16576]
  cpa (6494786): F-actin-capping protein subunit alpha [K10364]
  cpb (6503512): F-actin-capping protein subunit beta [K10365]
  6506685: bicaudal D-related protein homolog isoform X2 [K16756]
  hook (6498032): protein hook [K16536]
  alphaTub85E (6494393): tubulin alpha-2 chain [K07374]
  6499546: tubulin alpha-3 chain [K07374]
  alphaTub84B (6500432): tubulin alpha-1 chain [K07374]
  alphaTub67C (6507779): tubulin alpha-4 chain [K07374]
  betaTub65B (6493823): probable tubulin beta chain CG32396 [K07375]
  betaTub60D (6494255): tubulin beta-3 chain [K07375]
  betaTub56D (6495454): tubulin beta-1 chain [K07375]
  betaTub97EF (6498930): tubulin beta chain isoform X2 [K07375]
  betaTub85D (6500548): tubulin beta-2 chain [K07375]
  gammaTub23C (6497808): tubulin gamma-1 chain [K10389]
  gammaTub37C (6498017): tubulin gamma-2 chain [K10389]
  Khc (6494140): kinesin heavy chain [K10396; EC 5.6.1.3]
  Klc (6493737): kinesin light chain isoform X1 [K10407]
  Klp64D (6493337): kinesin-like protein KIF3A [K10394]
  Klp68D (6507914): kinesin-like protein Klp68D [K20196]
  Kap3 (6505014): kinesin-associated protein 3 isoform X1 [K25388]
  unc-104 (6496289): kinesin-like protein unc-104 isoform X12 [K10392]
  Khc-73 (6494727): kinesin-like protein KIF13A isoform X10 [K17914]
  6494728: putative uncharacterized protein DDB_G0271606 [K17914]
  neb (6497271): kinesin-like protein KIF14 [K17915]
  Klp98A (6501478): kinesin-like protein Klp98A isoform X1 [K17916]
  Klp3A (6504614): chromosome-associated kinesin KIF4 [K10395]
  Klp31E (6498589): kinesin-like protein KIF21B [K24185]
  Klp61F (6492944): kinesin-like protein Klp61F [K10398]
  sub (6496070): kinesin-like protein subito [K10402]
  pav (6493436): kinesin-like protein KIF23 [K17387]
  Klp67A (6506381): kinesin-like protein KIF18A [K10401]
  Kif19A (6501559): kinesin-like protein KIF19 isoform X1 [K26157]
  6505488: kinesin-like protein CG14535 [K10404]
  Klp10A (6503102): kinesin-like protein Klp10A [K10393]
  6499122: protein claret segregational [K10405; EC 5.6.1.4]
  Myo31DF (6496917): unconventional myosin ID [K10356]
  Myo95E (6501657): unconventional myosin-Ib isoform X1 [K10356]
  Myo61F (6507086): unconventional myosin IC isoform X1 [K10356]
  ninaC (6498659): neither inactivation nor afterpotential protein C [K08834; EC 2.7.11.1]
  didum (6494065): unconventional myosin-Va isoform X1 [K10357]
  jar (6501649): myosin heavy chain 95F isoform X2 [K10358]
  ck (6497810): myosin-VIIa [K10359]
  6498672: myosin-VIIa isoform X2 [K10359]
  Mhcl (6501619): unconventional myosin-XVIIIa isoform X3 [K10362]
  Mhc (6498172): myosin heavy chain, muscle isoform X8 [K17751]
  zip (6494377): myosin heavy chain, non-muscle isoform X2 [K10352]
  Mlc-c (6503970): myosin-2 essential light chain isoform X2 [K12751]
  6493807: actin, larval muscle [K05692]
  6495063: actin-57B [K05692]
  6496662: actin-42A [K05692]
  6500386: actin-87E [K05692]
  6501076: actin, indirect flight muscle [K05692]
  6504746: actin-5C [K05692]
  TpnT (6505037): troponin T, skeletal muscle isoform X4 [K12046]
  Tm2 (6494339): tropomyosin-2 [K10374]
